CMP-3-deoxy-D-manno-octulosonate biosynthesis in Arenimonas oryziterrae DSM 21050 = YC6267

Class: Nucleotide-sugar biosynthesis. Proteins placed by automatic annotation (unreviewed entries).

Sub-pathway: CMP-3-deoxy-D-manno-octulosonate from 3-deoxy-D-manno-octulosonate and CTP
Step 1 of 1: 3-deoxy-manno-octulosonate cytidylyltransferase (EC 2.7.7.38). Genes: kdsB (N789_12315, A0A091AU74)
  3-deoxy-alpha-D-manno-oct-2-ulosonate + CTP = CMP-3-deoxy-beta-D-manno-octulosonate + diphosphate [RHEA:23448]
